Biotin biosynthesis in Thermodesulforhabdus norvegica

Class: Cofactor biosynthesis. Proteins placed by automatic annotation (unreviewed entries).

Sub-pathway: 7,8-diaminononanoate from 8-amino-7-oxononanoate (SAM route)
Step 1 of 1: adenosylmethionine--8-amino-7-oxononanoate transaminase (EC 2.6.1.62). Genes: bioA (SAMN05660836_00468, A0A1I4R954)
  (8S)-8-amino-7-oxononanoate + S-adenosyl-L-methionine = S-adenosyl-4-methylsulfanyl-2-oxobutanoate + (7R,8S)-7,8-diammoniononanoate [RHEA:16861]

Sub-pathway: biotin from 7,8-diaminononanoate
Step 1 of 2: dethiobiotin synthase (EC 6.3.3.3). Genes: bioD (SAMN05660836_00466, A0A1I4R872)
  (7R,8S)-7,8-diammoniononanoate + CO2 + ATP = (4R,5S)-dethiobiotin + ADP + phosphate + 3 H(+) [RHEA:15805]
Step 2 of 2: biotin synthase (EC 2.8.1.6). Genes: bioB (SAMN05660836_01056, A0A1I4SMI8)
  (4R,5S)-dethiobiotin + (sulfur carrier)-SH + 2 reduced [2Fe-2S]-[ferredoxin] + 2 S-adenosyl-L-methionine = (sulfur carrier)-H + biotin + 2 5'-deoxyadenosine + 2 L-methionine + 2 oxidized [2Fe-2S]-[ferredoxin] [RHEA:22060]
